Organism: Etheostoma spectabile. Proteins placed by automatic annotation (unreviewed entries).

Other members. Genes: FQN60_001024 (A0A5J5CXJ5)

Pathway: carnitine biosynthesis (amine and polyamine biosynthesis) in Etheostoma spectabile.
